# Nicotinate and nicotinamide metabolism - Longicatena caecimuris
KEGG pathway lcg00760
Organism: Longicatena caecimuris (Prokaryotes > Bacteria > other Bacillota > Longicatena)
The steps and any description are KEGG's general ones. This genome's genes are matched to them by orthology.
Class: Metabolism > Metabolism of cofactors and vitamins

[Reactions]
* Nicotinate D-ribonucleotide <=> Deamino-NAD+. ATP + Nicotinate D-ribonucleotide <=> Diphosphate + Deamino-NAD+ (R03005, EC 2.7.7.18). Catalysed by nicotinate-nucleotide adenylyltransferase: L3BBH23_15960.
* Deamino-NAD+ => NAD+. ATP + Deamino-NAD+ + L-Glutamine + H2O <=> AMP + Diphosphate + NAD+ + L-Glutamate (R00257, EC 6.3.5.1). Catalysed by NAD+ synthase (glutamine-hydrolysing): nadE2 (L3BBH23_09330).
* Nicotinate D-ribonucleotide <=> Nicotinate. Nicotinate D-ribonucleotide + Diphosphate + ADP + Orthophosphate <=> Nicotinate + 5-Phospho-alpha-D-ribose 1-diphosphate + ATP + H2O + H+ (R01724, EC 6.3.4.21). Catalysed by nicotinate phosphoribosyltransferase: L3BBH23_17250.
* Nicotinate D-ribonucleotide => Nicotinate D-ribonucleoside. Nicotinate D-ribonucleotide + H2O <=> Nicotinate D-ribonucleoside + Orthophosphate (R03346, EC 3.1.3.5). Catalysed by 5'-nucleotidase: L3BBH23_14260.
* Nicotinate D-ribonucleoside <=> Nicotinate. Nicotinate D-ribonucleoside + Orthophosphate <=> Nicotinate + alpha-D-Ribose 1-phosphate + H+ (R02295, EC 2.4.2.1). Catalysed by purine-nucleoside phosphorylase: punA (L3BBH23_06660); purine-nucleoside phosphorylase: L3BBH23_22410.
* Deamino-NAD+ => Nicotinate D-ribonucleotide. Deamino-NAD+ + H2O <=> AMP + Nicotinate D-ribonucleotide (R03004, EC 3.6.1.22). Catalysed by NAD+ diphosphatase: L3BBH23_01490.
* NAD+ => Nicotinamide D-ribonucleotide. NAD+ + H2O <=> AMP + Nicotinamide D-ribonucleotide (R00103, EC 3.6.1.22). Catalysed by NAD+ diphosphatase: L3BBH23_01490.
* Nicotinamide D-ribonucleotide <=> NAD+. ATP + Nicotinamide D-ribonucleotide <=> Diphosphate + NAD+ (R00137, EC 2.7.7.18). Catalysed by nicotinate-nucleotide adenylyltransferase: L3BBH23_15960.
* NAD+ => NADP+. ATP + NAD+ <=> ADP + NADP+ (R00104, EC 2.7.1.23). Catalysed by NAD+ kinase: ppnK (L3BBH23_00180).
* NAD+ => Nicotinamide. NAD+ + Histone N6-acetyl-L-lysine + H2O <=> Nicotinamide + Histone-L-lysine + O-Acetyl-ADP-ribose + H+ (R10633, EC 2.3.1.286). Catalysed by NAD-dependent protein deacetylase/lipoamidase: cobB (L3BBH23_17100).
* NAD+ => Nicotinamide. NAD+ + Protein N6-acetyl-L-lysine + H2O <=> Nicotinamide + Protein lysine + O-Acetyl-ADP-ribose + H+ (R10634, EC 2.3.1.286). Catalysed by NAD-dependent protein deacetylase/lipoamidase: cobB.
* Nicotinamide D-ribonucleotide => Nicotinate D-ribonucleotide. Nicotinamide D-ribonucleotide + H2O <=> Nicotinate D-ribonucleotide + Ammonia (R02322, EC 3.5.1.42). Catalysed by nicotinamide-nucleotide amidase: L3BBH23_15840.
* Nicotinamide D-ribonucleotide => Nicotinamide-beta-riboside. Nicotinamide D-ribonucleotide + H2O <=> Nicotinamide-beta-riboside + Orthophosphate (R02323, EC 3.1.3.5). Catalysed by 5'-nucleotidase: L3BBH23_14260.
* Nicotinamide-beta-riboside <=> Nicotinamide. Nicotinamide-beta-riboside + Orthophosphate <=> Nicotinamide + alpha-D-Ribose 1-phosphate (R02294, EC 2.4.2.1). Catalysed by purine-nucleoside phosphorylase: punA; purine-nucleoside phosphorylase: L3BBH23_22410.
